# Biosynthesis of various other secondary metabolites - Crossiella sp. CA-258035
KEGG pathway cros00997
Organism: Crossiella sp. CA-258035 (Prokaryotes > Bacteria > Actinomycetota > Crossiella)
Projected from a reference pathway through KEGG orthologs, so not all of it need apply to this organism.
Class: Metabolism > Biosynthesis of other secondary metabolites

Paerucumarin biosynthesis, tyrosine => paerucumarin (module M01068, partly present):
1. L-Tyrosine => (2S)-3-(4-Hydroxyphenyl)-2-isocyanopropanoate. L-Tyrosine + D-Ribulose 5-phosphate <=> (2S)-3-(4-Hydroxyphenyl)-2-isocyanopropanoate + Hydroxyacetone + Formaldehyde + Orthophosphate + H2O (R12150, EC 4.1.99.24). Catalysed by L-tyrosine isonitrile synthase: N8J89_22515, N8J89_32275.
2. (2S)-3-(4-Hydroxyphenyl)-2-isocyanopropanoate => (2E)-3-(4-Hydroxyphenyl)-2-isocyanoprop-2-enoate. (2S)-3-(4-Hydroxyphenyl)-2-isocyanopropanoate + 2-Oxoglutarate + Oxygen <=> (2E)-3-(4-Hydroxyphenyl)-2-isocyanoprop-2-enoate + Succinate + CO2 + H2O (R12081, EC 1.14.20.9). Catalysed by L-tyrosine isonitrile desaturase/decarboxylase: N8J89_22510.
3. (2E)-3-(4-Hydroxyphenyl)-2-isocyanoprop-2-enoate => Paerucumarin. Reaction R12884. No gene is listed for this step.

Further reactions:
Dimethylallyl diphosphate + Isopentenyl diphosphate <=> Diphosphate + Geranyl diphosphate (R01658, EC 2.5.1.1). Catalysed by geranylgeranyl diphosphate synthase, type I: N8J89_09535, N8J89_18595, N8J89_22545, N8J89_24360, N8J89_36215.
Geranyl diphosphate + Isopentenyl diphosphate <=> Diphosphate + trans,trans-Farnesyl diphosphate (R02003, EC 2.5.1.10). Catalysed by geranylgeranyl diphosphate synthase, type I: N8J89_09535, N8J89_18595, N8J89_22545, N8J89_24360, N8J89_36215.
trans,trans-Farnesyl diphosphate + Isopentenyl diphosphate <=> Diphosphate + Geranylgeranyl diphosphate (R02061, EC 2.5.1.29). Catalysed by geranylgeranyl diphosphate synthase, type I: N8J89_09535, N8J89_18595, N8J89_22545, N8J89_24360, N8J89_36215.
